Chorismate biosynthesis in Acanthopleuribacter pedis

Class: Metabolic intermediate biosynthesis. Proteins placed by automatic annotation (unreviewed entries).

Sub-pathway: chorismate from D-erythrose 4-phosphate and phosphoenolpyruvate
Step 1 of 7: 3-deoxy-7-phosphoheptulonate synthase (EC 2.5.1.54). Genes: J3U88_15165 (A0A8J7U4I0)
  D-erythrose 4-phosphate + phosphoenolpyruvate + H2O = 7-phospho-2-dehydro-3-deoxy-D-arabino-heptonate + phosphate [RHEA:14717]
Step 5 of 7: shikimate kinase (EC 2.7.1.71). Genes: aroK (J3U88_16090, A0A8J7Q8R6)
  shikimate + ATP = 3-phosphoshikimate + ADP + H(+) [RHEA:13121]
Step 6 of 7: 3-phosphoshikimate 1-carboxyvinyltransferase (EC 2.5.1.19). Genes: aroA (J3U88_18045, A0A8J7Q9T5)
  3-phosphoshikimate + phosphoenolpyruvate = 5-O-(1-carboxyvinyl)-3-phosphoshikimate + phosphate [RHEA:21256]
Step 7 of 7: chorismate synthase (EC 4.2.3.5). Genes: aroC (J3U88_14815, A0A8J7QGL8)
  5-O-(1-carboxyvinyl)-3-phosphoshikimate = chorismate + phosphate [RHEA:21020]
